Organism: Bathymodiolus thermophilus thioautotrophic gill symbiont. Proteins placed by automatic annotation (unreviewed entries).

Sub-pathway: 2-oxobutanoate from L-threonine
Step 1 of 1: threonine ammonia-lyase (EC 4.3.1.19). Genes: ilvA (THERMOS_2199, A0A1J5TXM8)
  L-threonine = 2-oxobutanoate + NH4(+) [RHEA:22108]

Sub-pathway: L-isoleucine from 2-oxobutanoate
Step 1 of 4: acetolactate synthase (EC 2.2.1.6). Genes: THERMOS_1449 (A0A1J5UIK5), THERMOS_1450 (A0A8H9CH18)
  2 pyruvate + H(+) = (2S)-2-acetolactate + CO2 [RHEA:25249]
Step 2 of 4: ketol-acid reductoisomerase (NADP(+)) (EC 1.1.1.86); ketol-acid reductoisomerase [NAD(P)(+)] (EC 1.1.1.383). Genes: ilvC (THERMOS_1448, A0A1J5U5K9)
  (2R)-2,3-dihydroxy-3-methylbutanoate + NADP(+) = (2S)-2-acetolactate + NADPH + H(+) [RHEA:22068]
  (2R,3R)-2,3-dihydroxy-3-methylpentanoate + NADP(+) = (S)-2-ethyl-2-hydroxy-3-oxobutanoate + NADPH + H(+) [RHEA:13493]
Step 3 of 4: dihydroxy-acid dehydratase (EC 4.2.1.9). Genes: ilvD (THERMOS_733, A0A8H8XC27)
  (2R)-2,3-dihydroxy-3-methylbutanoate = 3-methyl-2-oxobutanoate + H2O [RHEA:24809]
  (2R,3R)-2,3-dihydroxy-3-methylpentanoate = (S)-3-methyl-2-oxopentanoate + H2O [RHEA:27694]
Step 4 of 4: branched-chain-amino-acid transaminase (EC 2.6.1.42). Genes: ilvE (THERMOS_365, A0A8H8XAJ2)
  L-isoleucine + 2-oxoglutarate = (S)-3-methyl-2-oxopentanoate + L-glutamate [RHEA:24801]
  L-leucine + 2-oxoglutarate = 4-methyl-2-oxopentanoate + L-glutamate [RHEA:18321]
  L-valine + 2-oxoglutarate = 3-methyl-2-oxobutanoate + L-glutamate [RHEA:24813]

Pathway: L-isoleucine biosynthesis (amino-acid biosynthesis) in Bathymodiolus thermophilus thioautotrophic gill symbiont.
